phosphatidylcholine biosynthesis I

Organism: Trifolium pratense
Source: RedcloverCyc enzyme list, placed on PMN pathways by enzyme name (computationally predicted pathway/genome database)

Reaction steps:
1. choline + ATP => H+ + phosphocholine + ADP (EC 2.7.1.32; CHOLINE-KINASE-RXN)
   enzyme: choline kinase, encoded by TP57577_TGAC_V2_GENE7057, TP57577_TGAC_V2_GENE16385
2. H+ + phosphocholine + CTP => CDP-choline + diphosphate (EC 2.7.7.15; 2.7.7.15-RXN)
   enzyme: CTP:phosphocholine cytidylyltransferase, encoded by TP57577_TGAC_V2_GENE8279, TP57577_TGAC_V2_GENE31855
3. a 1,2-diacyl-sn-glycerol + CDP-choline => a phosphatidylcholine + CMP + H+ (EC 2.7.8.2; RXN-5781)
   enzyme: diacylglycerol cholinephosphotransferase, encoded by TP57577_TGAC_V2_GENE21637, TP57577_TGAC_V2_GENE16711, TP57577_TGAC_V2_GENE38651

Genes (7): TP57577_TGAC_V2_GENE7057, TP57577_TGAC_V2_GENE16385, TP57577_TGAC_V2_GENE8279, TP57577_TGAC_V2_GENE31855, TP57577_TGAC_V2_GENE21637, TP57577_TGAC_V2_GENE16711, TP57577_TGAC_V2_GENE38651

Identifier: PWY3O-450
Synonyms: CDP-choline pathway; Kennedy pathway
Pathway class: Phosphatidylcholine Biosynthesis
Evidence in the reference record: author statement, computational
References: PMID 16807089

Summary (from the reference record of this pathway):
General Background Phosphatidylcholine is one of the major constituents of membrane phospholipids in eukaryotes (see superpathway of phospholipid biosynthesis II (plants)). It is also present in the membranes of some bacteria. The phosphatidylcholine biosynthetic pathways vary among different organisms. At least four alternative routes have been reported in plants (see 1-4 below, [PMID 16666397, 16666464, 11115895, 7998981, 15147879]). Additional routes were reported in animals and yeast (see 1 and 5 below, [PMID 438165, 16246068] and reviewed in [PMID 18204095, 17010666]) and bacteria (see 1, 5 and 6 below, [PMID 10858449, 14756787] and reviewed in [PMID 14663079, 20656373]). 1) The first pathway (depicted here) is a branch of the Kennedy pathway for the de novo biosynthesis of phosphatidylethanolamine (a phosphatidylethanolamine) and phosphatidylcholine (a phosphatidylcholine) in eukaryotes (reviewed in [PMID 20503434]) (see also phosphatidylethanolamine biosynthesis II). 2) The second pathway (phosphatidylcholine biosynthesis II) depends on three consecutive N-methylation steps that are carried out on phospho-bases, phosphoethanolamine, phospho-N-methylethanolamine, and phospho-N-dimethylethanolamine. 3) The third pathway (phosphatidylcholine biosynthesis III) depends on an initial N-methylation with phospho-base phosphoethanolamine, and followed by two downstream N-methylations on phosphatidyl-bases, phosphatidyl-N-methylethanolamine and phosphatidyl-N-dimethylethanolamine. In plants, phosphatidyl-N-methylethanolamine is believed to be derived from CDP-methylethanolamine, whereas in animals, it is a direct methylation product from phosphatidylethanolamine [PMID 438165]. 4) The fourth pathway (phosphatidylcholine biosynthesis IV) depends on two N-methylations with phospho-base phosphoethanolamine and phospho-N-methylethanolamine, followed by a downstream N-methylation on phosphatidyl-base phosphatidyl-N-dimethylethanolamine. 5) The fifth pathway (phosphatidylcholine biosynthesis V) depends on the direct conversion of the phosphatidyl-base phosphatidylethanolamine to phosphatidylcholine by successive methylations. 6) The sixth pathway (phosphatidylcholine biosynthesis VI) involves a one-step direct condensation of choline with CDP-diacylglycerol to form phosphatidylcholine by the bacterial enzyme phosphatidylcholine synthase (EC 2.7.8.24). About This Pathway This pathway depends on choline kinase and on the availability of choline. Animals obtain choline, an essential nutrient, primarily from the diet. They can also produce choline by conversion of phosphatidylethanolamine to phosphatidylcholine (see 5 above) followed by catabolism of phosphatidylcholine to choline (see pathway phospholipases) (reviewed in [PMID 18204095]). The yeast Saccharomyces cerevisiae also utilizes the pathway shown here, although the methylation pathway shown in phosphatidylcholine biosynthesis V is its primary pathway. In the pathway shown here, either exogenous choline is taken up by active transport, or endogenous choline can be obtained from phosphatidylcholine turnover (reviewed in [PMID 17010666, 16246068]). It is generally accepted that plants produce phosphatidylcholine via a mixed CDP-choline and methylation pathway (in [PMID 15147879]) (see pathway superpathway of phosphatidylcholine biosynthesis). Choline kinase activity has been reported from a number of plants such as Arabidopsis [PMID 15147879], soybean [PMID 8934624] and castor bean [PMID 2925673]. In Arabidopsis, this pathway is significant when the plants are under salt stress [PMID 2925673]. In addition, this pathway has been identified in the bacterium Treponema denticola [PMID 14756787].
